# Nucleotide excision repair - Leishmania martiniquensis
KEGG pathway lmat03420
Organism: Leishmania martiniquensis (Eukaryotes > Protists > Euglenozoa > Kinetoplasts)
Derived from the reference map by orthology, which does not show that the pathway is active here.
Class: Genetic Information Processing > Replication and repair

Nucleotide excision repair (NER) is a mechanism to recognize and repair bulky DNA damage caused by compounds, environmental carcinogens, and exposure to UV-light. In humans hereditary defects in the NER pathway are linked to at least three diseases: xeroderma pigmentosum (XP), Cockayne syndrome (CS), and trichothiodystrophy (TTD). The repair of damaged DNA involves at least 30 polypeptides within two different sub-pathways of NER known as transcription-coupled repair (TCR-NER) and global genome repair (GGR-NER). TCR refers to the expedited repair of lesions located in the actively transcribed strand of genes by RNA polymerase II (RNAP II). In GGR-NER the first step of damage recognition involves XPC-hHR23B complex together with XPE complex (in prokaryotes, uvrAB complex). The following steps of GGR-NER and TCR-NER are similar.

## Genes
  LSCM1_01201 (92511337): DNA polymerase epsilon subunit 1 [K02324; EC 2.7.7.7]
  LSCM1_00931 (92511069): DNA polymerase epsilon subunit 2 [K02325; EC 2.7.7.7]
  LSCM1_02672 (92512761): DNA polymerase delta subunit 1 [K02327; EC 2.7.7.7]
  LSCM1_05346 (92515329): DNA polymerase delta subunit 2 [K02328]
  LSCM1_01572 (92511688): DNA-directed RNA polymerase II subunit RPB1 [K03006; EC 2.7.7.6]
  LSCM1_05335 (92515318): DNA-directed RNA polymerases I, II, and III subunit RPABC5 [K03007]
  LSCM1_05925 (92515872): DNA-directed RNA polymerases I, II, and III subunit RPABC5 [K03007]
  LSCM1_03504 (92513558): DNA-directed RNA polymerase II subunit RPB11 [K03008]
  LSCM1_01319 (92511453): DNA-directed RNA polymerase II subunit RPB2 [K03010; EC 2.7.7.6]
  LSCM1_04302 (92514326): DNA-directed RNA polymerase II subunit RPB3 [K03011]
  LSCM1_06724 (92516646): DNA-directed RNA polymerases I, II, and III subunit RPABC1 [K03013]
  LSCM1_02148 (92512247): DNA-directed RNA polymerases I, II, and III subunit RPABC2 [K03014]
  LSCM1_01773 (92511885): DNA-directed RNA polymerase II subunit RPB7 [K03015]
  LSCM1_03096 (92513160): DNA-directed RNA polymerases I, II, and III subunit RPABC3 [K03016]
  LSCM1_03023 (92513089): DNA-directed RNA polymerase II subunit RPB9 [K03017]
  LSCM1_05128 (92515113): transcription initiation factor TFIIH subunit 2 [K03142]
  LSCM1_00082 (92510253): transcription initiation factor TFIIH subunit 4 [K03144]
  LSCM1_04578 (92514592): E3 ubiquitin-protein ligase RBX1 [K03868; EC 2.3.2.32]
  LSCM1_05120 (92515105): E3 ubiquitin-protein ligase RBX1 [K03868; EC 2.3.2.32]
  LSCM1_03209 (92513271): replication factor A1 [K07466]
  LSCM1_06839 (92516756): replication factor A2 [K10739]
  LSCM1_03971 (92514011): DNA ligase 1 [K10747; EC 6.5.1.1, 6.5.1.6, 6.5.1.7]
  LSCM1_05047 (92515036): replication factor C subunit 1 [K10754]
  LSCM1_03397 (92513451): replication factor C subunit 2/4 [K10755]
  LSCM1_03880 (92513925): replication factor C subunit 2/4 [K10755]
  LSCM1_00717 (92510871): replication factor C subunit 3/5 [K10756]
  LSCM1_01084 (92511222): replication factor C subunit 3/5 [K10756]
  LSCM1_01104 (92511242): xeroderma pigmentosum group C-complementing protein [K10838]
  LSCM1_03955 (92513995): UV excision repair protein RAD23 [K10839]
  LSCM1_04876 (92514871): DNA excision repair protein ERCC-6 [K10841]
  LSCM1_02050 (92512156): DNA excision repair protein ERCC-3 [K10843; EC 5.6.2.4]
  LSCM1_05188 (92515173): DNA excision repair protein ERCC-2 [K10844; EC 5.6.2.3]
  LSCM1_07154 (92517051): DNA excision repair protein ERCC-4 [K10848; EC 3.1.-.-]
